L-phenylalanine biosynthesis in Bartonella kosoyi

Class: Amino-acid biosynthesis. Proteins placed by automatic annotation (unreviewed entries).

Sub-pathway: phenylpyruvate from prephenate
Step 1 of 1: prephenate dehydratase (EC 4.2.1.51). Genes: D1093_02510 (A0A5B9CWV5)
  prephenate + H(+) = 3-phenylpyruvate + CO2 + H2O [RHEA:21648]
